MapMan bin: Protein homeostasis > ubiquitin-proteasome system > 26S proteasome > 20S core particle > beta-type components > component beta type-3
Species: Solanum lycopersicum
Database: MapMan bin assignment (MapMan store resource 539)
Identifier: 19.2.5.1.2.3
Parent bin: Protein homeostasis > ubiquitin-proteasome system > 26S proteasome > 20S core particle > beta-type components

Genes assigned to this bin (1):
- Solyc04g009410
